Gut microbiome atlas model msp_1153: Riboflavin metabolism
Organism: Dialister sp. UBA1703 (metagenomic species pangenome msp_1153)
10 reactions.
The model file names no subsystems; reactions are grouped by the subsystem or pathway that their identifiers have in BiGG, VMH, KEGG or MetaCyc, so a group may be only a fragment of its pathway.

reaction | equation | compartment | EC | gene rule | PMID
rxn00300: GTP 7,8-8,9-dihydrolase (pyrophosphate-forming) | 3 H2O + GTP → PPi + Formate + H+ + 2,5-Diamino-6-(5'-phosphoribosylamino)-4-pyrimidineone | cytosol | 3.5.4.25 | - | -
rxn02475: 2,5-Diamino-6-hydroxy-4-(5-phosphoribosylamino)-pyrimidine | H2O + H+ + 2,5-Diamino-6-(5'-phosphoribosylamino)-4-pyrimidineone → NH3 + 5-Amino-6--5-phosphoribosylaminouracil | cytosol | 3.5.4.26 | - | -
rxn02474: 5-amino-6-(5-phosphoribitylamino)uracil:NADP+ 1'-oxidoreductase | NADPH + H+ + 5-Amino-6--5-phosphoribosylaminouracil → NADP + 5-Amino-6--5-phosphoribitylaminouracil | cytosol | 1.1.1.193 | - | -
rxn05039: pyrimidine phosphatase | H2O + 5-Amino-6--5-phosphoribitylaminouracil → Phosphate + H+ + 4--1-D-Ribitylamino-5-aminouracil | cytosol | 3.1.3.- | - | -
rxn03080: 6,7-Dimethyl-8-(1-D-ribityl)lumazine:6,7-dimethyl-8-(1-D-ribityl) | 4--1-D-Ribitylamino-5-aminouracil + 3-4-dihydroxy-2-butanone4-phosphate ⇌ 2 H2O + Phosphate + H+ + 6-7-Dimethyl-8--1-D-ribityllumazine | cytosol | 2.5.1.9 | - | -
rxn00048: 6,7-Dimethyl-8-(1-D-ribityl)lumazine:6,7-dimethyl-8-(1-D-ribityl) | 2 6-7-Dimethyl-8--1-D-ribityllumazine → Riboflavin + 4--1-D-Ribitylamino-5-aminouracil | cytosol | 2.5.1.9 | - | -
rxn00392: ATP:riboflavin 5'-phosphotransferase | ATP + Riboflavin → ADP + FMN | cytosol | 2.7.1.26 | - | -
rxn00122: ATP:FMN adenylyltransferase | ATP + FMN → PPi + FAD | cytosol | 2.7.7.2 | - | -
rxn00391: Riboflavin-5-phosphate phosphohydrolase (acid optimum) | H2O + FMN → Phosphate + H+ + Riboflavin | cytosol | 3.1.3.2 | - | -
rxn05040: 3,4-Dihydroxy-2-butanone 4-phosphate synthase | D-Ribulose5-phosphate → Formate + H+ + 3-4-dihydroxy-2-butanone4-phosphate | cytosol | 4.1.99.12 | - | -